Organism: Gracilibacillus orientalis. Proteins placed by automatic annotation (unreviewed entries).

Sub-pathway: dimethylallyl diphosphate from (2E)-4-hydroxy-3-methylbutenyl diphosphate
Step 1 of 1: 4-hydroxy-3-methylbut-2-enyl diphosphate reductase (EC 1.17.7.4). Genes: ispH (SAMN04487943_104132, A0A1I4KS75)
  dimethylallyl diphosphate + 2 oxidized [2Fe-2S]-[ferredoxin] + H2O = (2E)-4-hydroxy-3-methylbut-2-enyl diphosphate + 2 reduced [2Fe-2S]-[ferredoxin] + 2 H(+) [RHEA:24825]
  isopentenyl diphosphate + 2 oxidized [2Fe-2S]-[ferredoxin] + H2O = (2E)-4-hydroxy-3-methylbut-2-enyl diphosphate + 2 reduced [2Fe-2S]-[ferredoxin] + 2 H(+) [RHEA:24488]

Pathway: dimethylallyl diphosphate biosynthesis (isoprenoid biosynthesis) in Gracilibacillus orientalis.
